EMBL GEMs Thiorhodococcus drewsii AZ1: genome-scale metabolic model of Thiorhodococcus drewsii AZ1
Built automatically with CarveMe from the RefSeq genome (Machado et al. 2018, PMID 30192979).

The model has 1590 reactions, 1153 metabolites and 841 genes. Metabolites by compartment: cytosol 815, periplasm 198, extracellular space 140.
The model file names no subsystems; reactions are grouped by the subsystem or pathway that their identifiers have in BiGG, VMH, KEGG or MetaCyc, so a group may be only a fragment of its pathway.

Subsystems (reactions, genes):
- Glycerophospholipid metabolism: 171, 23
- Cofactor and Prosthetic Group Biosynthesis: 144, 136
- Exchange and demand reactions: 142, 0
- Cell Envelope Biosynthesis: 118, 47
- Transport, Inner Membrane: 112, 38
- Nucleotide Salvage Pathway: 87, 61
- Transport, Outer Membrane Porin: 67, 4
- Alternate Carbon Metabolism: 57, 53
- Transport: 50, 61
- Membrane Lipid Metabolism: 45, 18
- Inorganic Ion Transport and Metabolism: 37, 28
- Lipopolysaccharide Biosynthesis / Recycling: 35, 20
- Arginine and proline metabolism: 27, 24
- Murein Recycling: 26, 20
- Transport, extracellular: 26, 19
- Transport, Outer Membrane: 25, 12
- Purine and Pyrimidine Biosynthesis: 23, 22
- Tyrosine, Tryptophan, and Phenylalanine Metabolism: 22, 25
- Oxidative Phosphorylation: 21, 24
- Glycolysis / Gluconeogenesis: 20, 31
- Valine, leucine, and isoleucine metabolism: 16, 17
- Citric Acid Cycle: 13, 22
- Methionine Metabolism: 13, 14
- Murein Biosynthesis: 12, 11
- Threonine and Lysine Metabolism: 12, 14
- Cysteine Metabolism: 11, 21
- Reactions with no subsystem: 11, 12
- Histidine metabolism: 11, 15
- PHAs Metabolism: 10, 1
- Nitrogen metabolism: 10, 14
- Folate Metabolism: 10, 8
- Pentose phosphate pathway: 10, 10
- Anaplerotic Reactions: 8, 8
- Aromatic Compounds Degradation, B Ketoadipate pathway: 7, 2
- Pyruvate metabolism: 7, 9
- Amino Acid Metabolism: 7, 8
- Alanine and Aspartate Metabolism: 7, 12
- Energy Metabolism: 7, 12
- Glycine and Serine Metabolism: 7, 12
- NAD Metabolism: 7, 6
- Lysine metabolism: 6, 4
- Amino acids and related molecules: 6, 3
- Fatty acid activation: 5, 3
- TCA cycle: 4, 3
- Methylglyoxal Metabolism: 4, 5
- Glutamate metabolism: 4, 6
- Glyoxylate and dicarboxylate metabolism: 4, 6
- Vitamins and Cofactor Biosynthesis: 4, 2
- Central Metabolism: 4, 5
- Sulfur metabolism: 3, 2
- Glycine, serine and threonine metabolism: 3, 2
- Nucleotides: 3, 5
- Pyrimidine metabolism: 3, 2
- Membrane Metabolism: 3, 2
- Glycine, serine, alanine, and threonine metabolism: 3, 2
- Nucleotides and nucleic acids: 2, 0
- Glycerolipid metabolism: 2, 3
- Tryptophan metabolism: 2, 2
- Aromatic Compounds Degradation, Toluene Pathway: 2, 1
- Other Amino Acid Metabolism: 2, 3
- Putative Transporters: 2, 1
- Purine metabolism: 2, 0
- Folate biosynthesis: 2, 1
- Riboflavin metabolism: 2, 2
- Fructose and mannose metabolism: 2, 1
- Phosphate and sulfur: 2, 0
- Membrane bioenergetics: 2, 1
- Galactose metabolism: 2, 0
- Calvin cycle/Pentose phosphate pathway: 2, 1
- Sugar Metabolism: 2, 0
- Biomass and maintenance functions: 2, 3
- Gluconeogenesis: 2, 2
- Respiration: 2, 2
- Glycogen and sucrose metabolism: 2, 2
- Aromatic Compound degradation: 2, 1
- Ubiquinone and other terpenoid-quinone biosynthesis: 1, 1
- Benzoate degradation: 1, 2
- Urea cycle and metabolism of amino groups: 1, 1
- Aminosugars metabolism: 1, 0
- Carbohydrate Metabolism: 1, 1
- Propanoate metabolism: 1, 2
- Alternate Carbon, Butanediol Metabolism: 1, 0
- Thiamine metabolism: 1, 0
- IMP Biosynthesis: 1, 2
- Stickland Reaction: 1, 1
- Redox Metabolism: 1, 1
- Ubiquinone Biosynthesis: 1, 1
- Alternate Carbon and Nitrogen source, Amines and Polyamines Metabolism: 1, 1
- Cellulose Metabolism: 1, 1
- Nucleotide Metabolism: 1, 1
- UTP/CTP de novo Synthesis: 1, 1
- Pyrimidine catabolism: 1, 1
- Fatty Acid Degradation: 1, 2
- Methane metabolism: 1, 4
- Iron uptake and metabolism: 1, 2
- Glutathione metabolism: 1, 1
- Hydrogen production: 1, 5
- Nitrite metabolism: 1, 1
- Butanoate metabolism: 1, 1
- Channel-type facilitator: 1, 5
- Anaplerotic Pathway: 1, 0
- Laminarine Metabolism: 1, 1
- Starch and sucrose metabolism: 1, 2
- Polyprenyl Metabolism: 1, 1
- Inositol phosphate metabolism: 1, 0
- Other: 1, 0
- Nitrate Reduction Pathway: 1, 0
- Aromatic Acid Breakdown: 1, 1
- Alternate Carbon source: 1, 0
- Carbon fixation: 1, 2
- SUCC transport: 1, 1
- Carbohydrates and related molecules: 1, 3
- Cofactor and Prosthetic Group Metabolism: 1, 4
- UREA CYCLE: 1, 7
- Transport, ABC system: 1, 5

Biomass reaction Biomass reaction: 0.000215957 10-Formyltetrahydrofolate + 0.497466 L-Alanine + 0.000215957 S-Adenosyl-L-methionine + 0.286451 L-Arginine + 0.233442 L-Asparagine + 0.233442 L-Aspartate + 52.4155 ATP + 0.00504062 Calcium + 0.00504062 Chloride + 0.000557809 Coenzyme A + 9.68419e-05 Co2+ + 0.129292 CTP + 0.000686609 Cu2+ + 0.0886878 L-Cysteine + 0.0253397 DATP + 0.0261638 DCTP + 0.0261638 DGTP + 0.0253397 DTTP + 0.000215957 Flavin adenine dinucleotide oxidized + 0.00650293 Fe2+ + 0.00756142 Fe3+ + 0.254849 L-Glutamine + 0.254849 L-Glutamate + 0.59329 Glycine + 0.208303 GTP + 47.0666 H2O + 0.0917461 L-Histidine + 0.281354 L-Isoleucine + 0.189029 Potassium + 0.436303 L-Leucine + 0.332324 L-Lysine + 0.148832 L-Methionine + 0.00840103 Magnesium + 0.000215957 5,10-Methylenetetrahydrofolate + 0.000669178 Mn2+ + 9.68419e-05 Menaquinol 8 + 0.00177318 Nicotinamide adenine dinucleotide + 0.000432883 Nicotinamide adenine dinucleotide phosphate + 0.179414 L-Phenylalanine + 0.214074 L-Proline + 0.000215957 Pyridoxal 5'-phosphate + 0.000215957 Riboflavin + 0.208977 L-Serine + 0.004201 Sulfate + 0.000215957 5,6,7,8-Tetrahydrofolate + 0.000215957 Thiamine diphosphate + 0.245675 L-Threonine + 0.0550478 L-Tryptophan + 0.133541 L-Tyrosine + 0.0968419 Undecaprenyl-diphospho-N-acetylmuramoyl-(N-acetylglucosamine)-L-ala-D-glu-meso-2,6-diaminopimeloyl-D-ala-D-ala + 0.139553 UTP + 0.409798 L-Valine + 0.000330231 Zinc => 52.2462 ADP + 52.2462 H+ + 52.242 Phosphate + 0.749462 Diphosphate